Mycobactin biosynthesis in Streptomyces tubercidicus

Class: Siderophore biosynthesis. Proteins placed by automatic annotation (unreviewed entries).

Other members. Genes: Stube_15090 (A0A640URY9), Stube_54150 (A0A640UZM3)
